Pathway: Lysine degradation - Nitratidesulfovibrio vulgaris Miyazaki F
KEGG pathway dvm00310
Organism: Nitratidesulfovibrio vulgaris Miyazaki F (Prokaryotes > Bacteria > Thermodesulfobacteriota > Nitratidesulfovibrio)
Derived from the reference map by orthology, which does not show that the pathway is active here.
Class: Metabolism > Amino acid metabolism

Reactions:
- Enzyme N6-(dihydrolipoyl)lysine => Enzyme N6-(lipoyl)lysine. Enzyme N6-(dihydrolipoyl)lysine + NAD+ <=> Enzyme N6-(lipoyl)lysine + NADH + H+ (R07618, EC 1.8.1.4). Catalysed by dihydrolipoyl dehydrogenase: DvMF_0222.
- 4-Trimethylammoniobutanal => 4-Trimethylammoniobutanoate. 4-Trimethylammoniobutanal + NAD+ + H2O <=> 4-Trimethylammoniobutanoate + NADH + H+ (R03283, EC 1.2.1.3). Catalysed by aldehyde dehydrogenase (NAD+): DvMF_2633.
